Organism: Arthrobacter cheniae. Proteins placed by automatic annotation (unreviewed entries).

Member: phosphatidylglycerol--prolipoprotein diacylglyceryl transferase (EC 2.5.1.145). Genes: lgt (D6T63_10725, A0A3A5M1S4)
  L-cysteinyl-[prolipoprotein] + a 1,2-diacyl-sn-glycero-3-phospho-(1'-sn-glycerol) = an S-1,2-diacyl-sn-glyceryl-L-cysteinyl-[prolipoprotein] + sn-glycerol 1-phosphate + H(+) [RHEA:56712]

Pathway: lipoprotein biosynthesis (diacylglyceryl transfer) (protein modification) in Arthrobacter cheniae.
